# Bertholletia excelsa (part 2 of 2)

GT5
  NMG60_11017923 [XAR71582.1]
  NMG60_11030624 [XAR47969.1]
  NMG60_11020142 [XAR52201.1]
  NMG60_11006437 [XAR51724.1]
  NMG60_11015099 [XAR59312.1]
  NMG60_11006067 [XAR51436.1]
GT8
  NMG60_11023941 [XAR63837.1]
  NMG60_11016328 [XAR61805.1]
  NMG60_11037200 [XAR56639.1]
  NMG60_11020933 (fragment) [XAR52722.1]
  NMG60_11000001 [XAR68685.1]
  NMG60_11014276 [XAR58751.1]
  NMG60_11028477 [XAR71285.1]
  NMG60_11019917 [XAR73059.1]
  NMG60_11032369 (fragment) [XAR49243.1]
  NMG60_11034763 [XAR61140.1]
  NMG60_11020735 [XAR52588.1]
  NMG60_11034892 [XAR61246.1]
  NMG60_11016423 [XAR61880.1]
  NMG60_11032372 [XAR49245.1]
  NMG60_11009508 [XAR65391.1]
  NMG60_11006268 [XAR51597.1]
  NMG60_11002260 [XAR67486.1]
  NMG60_11013729 (fragment) [XAR58357.1]
  NMG60_11030782 (fragment) [XAR48073.1]
  NMG60_11002573 [XAR67700.1]
  NMG60_11024227 [XAR64032.1]
  NMG60_11030721 [XAR48029.1]
  NMG60_11022191 [XAR53579.1]
  NMG60_11036058 (fragment) [XAR55844.1]
  NMG60_11032371 [XAR49244.1]
  NMG60_11029664 [XAR54509.1]
  NMG60_11022970 [XAR63136.1]
  NMG60_11008038 [XAR73913.1]
  NMG60_11007092 [XAR73196.1]
  NMG60_11027310 [XAR70457.1]
  NMG60_11008926 [XAR64999.1]
  NMG60_11029720 (fragment) [XAR54543.1]
  NMG60_11005815 [XAR51246.1]
  NMG60_11022622 [XAR53896.1]
  NMG60_11035532 (fragment) [XAR55460.1]
  NMG60_11006383 [XAR51683.1]
  NMG60_11017193 [XAR62441.1]
  NMG60_11028533 [XAR71327.1]
  NMG60_11021042 [XAR52786.1]
  NMG60_11037138 [XAR56591.1]
GT10
  NMG60_11015291 [XAR59449.1]
  NMG60_11019699 [XAR72904.1]
  NMG60_11017520 [XAR62674.1]
GT13
  NMG60_11015901 [XAR59897.1]
GT14
  NMG60_11003418 (fragment) [XAR68329.1]
  NMG60_11000383 [XAR68958.1]
  NMG60_11020606 [XAR52490.1]
  NMG60_11037066 [XAR56538.1]
  NMG60_11006519 (fragment) [XAR51785.1]
  NMG60_11017606 [XAR62742.1]
  NMG60_11001178 [XAR69547.1]
  NMG60_11012508 [XAR66320.1]
  NMG60_11013280 [XAR66904.1]
  NMG60_11028383 [XAR71219.1]
  NMG60_11003933 [XAR49794.1]
  NMG60_11035538 [XAR55465.1]
  NMG60_11013279 (fragment) [XAR66903.1]
GT16
  NMG60_11003327 [XAR68256.1]
  NMG60_11035285 [XAR55259.1]
GT17
  NMG60_11030825 [XAR48109.1]
  NMG60_11026645 [XAR58231.1]
  NMG60_11024856 [XAR64489.1]
  NMG60_11006723 [XAR51919.1]
  NMG60_11013239 (fragment) [XAR66872.1]
GT19
  NMG60_11003159 [XAR68135.1]
GT20
  NMG60_11012915 (fragment) [XAR66626.1]
  NMG60_11005771 [XAR51210.1]
  NMG60_11012882 [XAR66599.1]
  NMG60_11004412 [XAR50158.1]
  NMG60_11012917 (fragment) [XAR66627.1]
  NMG60_11036897 (fragment) [XAR56419.1]
  NMG60_11032762 [XAR49527.1]
  NMG60_11036896 (fragment) [XAR56418.1]
  NMG60_11003244 [XAR68195.1]
  NMG60_11012999 [XAR66688.1]
  NMG60_11030089 [XAR54789.1]
  NMG60_11023717 [XAR63688.1]
  NMG60_11030753 [XAR48052.1]
GT21
  NMG60_11021926 [XAR53388.1]
  NMG60_11013480 [XAR67057.1]
GT22
  NMG60_11029230 [XAR54202.1]
  NMG60_11005791 [XAR51226.1]
  NMG60_11003353 [XAR68276.1]
GT24
  NMG60_11036790 [XAR56342.1]
GT28
  NMG60_11028759 [XAR71482.1]
  NMG60_11013198 [XAR66846.1]
  NMG60_11036360 [XAR56059.1]
  NMG60_11002336 [XAR67544.1]
GT29
  NMG60_11026778 [XAR58327.1]
  NMG60_11015592 [XAR59672.1]
  NMG60_11002783 [XAR67856.1]
  NMG60_11033375 [XAR60123.1]
GT30
  NMG60_11001388 [XAR69692.1]
GT31
  NMG60_11003083 [XAR68081.1]
  NMG60_11033696 [XAR60353.1]
  NMG60_11000951 [XAR69398.1]
  NMG60_11014672 [XAR59044.1]
  NMG60_11035476 (fragment) [XAR55412.1]
  NMG60_11028071 [XAR71002.1]
  NMG60_11020225 (fragment) [XAR52259.1]
  NMG60_11028070 (fragment) [XAR71001.1]
  NMG60_11009223 [XAR65198.1]
  NMG60_11004348 [XAR50110.1]
  NMG60_11024928 [XAR56951.1]
  NMG60_11035435 [XAR55380.1]
  NMG60_11009562 [XAR65433.1]
  NMG60_11009823 [XAR65649.1]
  NMG60_11021620 [XAR53181.1]
  NMG60_11019178 [XAR72511.1]
  NMG60_11000334 [XAR68919.1]
  NMG60_11026874 [XAR70116.1]
  NMG60_11035478 [XAR55413.1]
  NMG60_11036262 [XAR55992.1]
  NMG60_11027055 [XAR70264.1]
  NMG60_11003358 [XAR68281.1]
  NMG60_11003111 [XAR68100.1]
  NMG60_11027795 [XAR70796.1]
  NMG60_11033917 [XAR60505.1]
  NMG60_11007643 [XAR73614.1]
  NMG60_11037273 [XAR56697.1]
  NMG60_11002207 [XAR67443.1]
  NMG60_11019053 [XAR72426.1]
  NMG60_11012417 [XAR66253.1]
  NMG60_11029014 [XAR54033.1]
  NMG60_11029344 [XAR54284.1]
  NMG60_11030466 [XAR55083.1]
  NMG60_11000948 [XAR69395.1]
  NMG60_11017463 [XAR62628.1]
  NMG60_11020373 [XAR52353.1]
  NMG60_11026997 [XAR70213.1]
  NMG60_11034108 [XAR60650.1]
GT32
  NMG60_11012675 [XAR66440.1]
  NMG60_11005302 [XAR50851.1]
  NMG60_11000213 [XAR68834.1]
GT33
  NMG60_11036841 [XAR56379.1]
GT34
  NMG60_11034983 [XAR61322.1]
  NMG60_11005992 [XAR51380.1]
  NMG60_11004231 [XAR50021.1]
  NMG60_11009272 [XAR65226.1]
  NMG60_11005990 [XAR51378.1]
  NMG60_11005993 [XAR51381.1]
  NMG60_11005995 [XAR51383.1]
  NMG60_11005994 [XAR51382.1]
  NMG60_11025943 [XAR57700.1]
  NMG60_11025106 [XAR57086.1]
  NMG60_11005991 [XAR51379.1]
GT35
  NMG60_11036163 (fragment) [XAR55924.1]
  NMG60_11006378 [XAR51679.1]
  NMG60_11034173 [XAR60697.1]
GT37
  NMG60_11009640 [XAR65497.1]
  NMG60_11036117 [XAR55884.1]
GT41
  NMG60_11026592 [XAR58181.1]
  NMG60_11008534 (fragment) [XAR64732.1]
  NMG60_11008533 (fragment) [XAR64731.1]
GT43
  NMG60_11000496 [XAR69044.1]
  NMG60_11027903 [XAR70869.1]
  NMG60_11005481 [XAR50992.1]
  NMG60_11026019 [XAR57765.1]
  NMG60_11016619 [XAR62038.1]
  NMG60_11016621 [XAR62040.1]
  NMG60_11008174 [XAR74022.1]
GT47
  NMG60_11021682 [XAR53218.1]
  NMG60_11027115 [XAR70305.1]
  NMG60_11001378 [XAR69684.1]
  NMG60_11035245 [XAR55228.1]
  NMG60_11028060 [XAR70995.1]
  NMG60_11028059 [XAR70994.1]
  NMG60_11017858 [XAR71530.1]
  NMG60_11034041 [XAR60602.1]
  NMG60_11033249 [XAR60025.1]
  NMG60_11012300 (fragment) [XAR66177.1]
  NMG60_11005929 [XAR51329.1]
  NMG60_11004269 [XAR50048.1]
  NMG60_11028058 [XAR70993.1]
  NMG60_11013219 [XAR66860.1]
  NMG60_11035339 [XAR55302.1]
  NMG60_11017177 (fragment) [XAR62428.1]
  NMG60_11001375 [XAR69682.1]
  NMG60_11021902 [XAR53368.1]
  NMG60_11035246 [XAR55229.1]
  NMG60_11025662 [XAR57499.1]
  NMG60_11014165 (fragment) [XAR58680.1]
  NMG60_11013452 [XAR67039.1]
  NMG60_11027339 [XAR70479.1]
  NMG60_11030327 [XAR54972.1]
  NMG60_11026603 [XAR58190.1]
  NMG60_11024625 [XAR64329.1]
  NMG60_11000832 [XAR69298.1]
  NMG60_11008354 [XAR64607.1]
  NMG60_11024722 [XAR64402.1]
  NMG60_11001021 [XAR69443.1]
  NMG60_11021681 [XAR53217.1]
  NMG60_11031782 [XAR48825.1]
  NMG60_11030903 [XAR48170.1]
  NMG60_11004718 [XAR50402.1]
  NMG60_11001374 [XAR69681.1]
  NMG60_11026474 (fragment) [XAR58092.1]
  NMG60_11018191 (fragment) [XAR71779.1]
  NMG60_11015638 [XAR59702.1]
  NMG60_11005928 (fragment) [XAR51328.1]
  NMG60_11001377 [XAR69683.1]
  NMG60_11035689 [XAR55577.1]
  NMG60_11035736 [XAR55615.1]
  NMG60_11008682 [XAR64825.1]
  NMG60_11018461 [XAR71983.1]
  NMG60_11007495 [XAR73508.1]
  NMG60_11008683 [XAR64826.1]
  NMG60_11031115 [XAR48333.1]
  NMG60_11005927 (fragment) [XAR51327.1]
  NMG60_11034622 [XAR61042.1]
GT48
  NMG60_11012715 [XAR66463.1]
  NMG60_11029374 [XAR54308.1]
  NMG60_11007027 (fragment) [XAR73156.1]
  NMG60_11002999 [XAR68019.1]
  NMG60_11007026 (fragment) [XAR73155.1]
  NMG60_11002886 (fragment) [XAR67940.1]
  NMG60_11035588 [XAR55506.1]
  NMG60_11002888 (fragment) [XAR67942.1]
  NMG60_11002887 (fragment) [XAR67941.1]
  NMG60_11032730 (fragment) [XAR49504.1]
  NMG60_11032731 (fragment) [XAR49505.1]
  NMG60_11033801 (fragment) [XAR60428.1]
  NMG60_11036865 [XAR56395.1]
  NMG60_11033800 (fragment) [XAR60427.1]
  NMG60_11017082 [XAR62352.1]
  NMG60_11033802 [XAR60429.1]
  NMG60_11029762 (fragment) [XAR54566.1]
  NMG60_11029764 (fragment) [XAR54568.1]
  NMG60_11029760 (fragment) [XAR54565.1]
  NMG60_11029763 (fragment) [XAR54567.1]
GT50
  NMG60_11018066 (fragment) [XAR71681.1]
  NMG60_11021305 [XAR52958.1]
GT57
  NMG60_11023188 [XAR63300.1]
  NMG60_11028572 [XAR71354.1]
GT58
  NMG60_11034981 [XAR61320.1]
GT59
  NMG60_11023593 [XAR63595.1]
GT61
  NMG60_11001078 [XAR69478.1]
  NMG60_11036151 [XAR55912.1]
  NMG60_11009288 (fragment) [XAR65239.1]
  NMG60_11024101 [XAR63936.1]
  NMG60_11036152 (fragment) [XAR55913.1]
  NMG60_11003633 [XAR68495.1]
  NMG60_11037304 [XAR56722.1]
  NMG60_11009289 (fragment) [XAR65240.1]
  NMG60_11018960 [XAR72351.1]
  NMG60_11037345 [XAR56758.1]
  NMG60_11009290 [XAR65241.1]
GT64
  NMG60_11018406 [XAR71945.1]
  NMG60_11011915 [XAR65912.1]
  NMG60_11001275 (fragment) [XAR69616.1]
  NMG60_11018183 [XAR71772.1]
  NMG60_11018179 [XAR71769.1]
GT66
  NMG60_11013455 [XAR67042.1]
  NMG60_11035227 [XAR55216.1]
GT75
  NMG60_11029479 [XAR54380.1]
  NMG60_11011833 [XAR65855.1]
  NMG60_11006307 [XAR51627.1]
  NMG60_11005811 [XAR51242.1]
  NMG60_11028521 [XAR71316.1]
  NMG60_11002822 [XAR67886.1]
  NMG60_11003668 [XAR68522.1]
GT76
  NMG60_11018972 (fragment) [XAR72360.1]
GT77
  NMG60_11016305 [XAR61788.1]
  NMG60_11027725 [XAR70749.1]
  NMG60_11019607 [XAR72833.1]
  NMG60_11006819 (fragment) [XAR51997.1]
  NMG60_11012140 [XAR66076.1]
  NMG60_11025875 (fragment) [XAR57645.1]
  NMG60_11000717 [XAR69213.1]
  NMG60_11009092 [XAR65113.1]
  NMG60_11024892 [XAR64516.1]
  NMG60_11022787 [XAR63006.1]
  NMG60_11024167 (fragment) [XAR63989.1]
GT95
  NMG60_11028090 [XAR71015.1]
  NMG60_11033621 [XAR60306.1]
  NMG60_11029594 [XAR54459.1]
GT96+GT96
  NMG60_11006768 [XAR51955.1]
GT106
  NMG60_11023331 [XAR63412.1]
  NMG60_11023660 [XAR63642.1]
  NMG60_11006288 [XAR51612.1]
  NMG60_11031969 [XAR48968.1]
  NMG60_11016685 [XAR62079.1]
  NMG60_11008202 [XAR74043.1]
  NMG60_11031391 [XAR48540.1]
  NMG60_11006291 [XAR51614.1]
  NMG60_11016014 [XAR61558.1]
  NMG60_11004599 [XAR50312.1]
  NMG60_11026572 [XAR58167.1]
  NMG60_11023755 (fragment) [XAR63717.1]
  NMG60_11024845 [XAR64479.1]
  NMG60_11016767 [XAR62133.1]
  NMG60_11036126 [XAR55893.1]
  NMG60_11009879 (fragment) [XAR65690.1]
  NMG60_11030290 [XAR54943.1]
  NMG60_11029406 [XAR54329.1]
  NMG60_11027320 [XAR70466.1]
  NMG60_11017055 (fragment) [XAR62331.1]
  NMG60_11017434 (fragment) [XAR62609.1]
  NMG60_11007472 (fragment) [XAR73487.1]
  NMG60_11013654 [XAR67188.1]
  NMG60_11017359 [XAR62557.1]
  NMG60_11018428 [XAR71965.1]
  NMG60_11003942 [XAR49800.1]
  NMG60_11005325 [XAR50872.1]
  NMG60_11028529 (fragment) [XAR71323.1]
  NMG60_11004919 (fragment) [XAR50564.1]
  NMG60_11009263 [XAR65220.1]
  NMG60_11018823 [XAR72247.1]
  NMG60_11015008 [XAR59264.1]
  NMG60_11015886 (fragment) [XAR59886.1]
  NMG60_11025610 [XAR57457.1]
  NMG60_11000273 [XAR68869.1]
  NMG60_11023961 [XAR63844.1]
  NMG60_11028530 (fragment) [XAR71324.1]
  NMG60_11034510 [XAR60955.1]
  NMG60_11017054 (fragment) [XAR62330.1]
GT116
  NMG60_11014825 [XAR59156.1]
  NMG60_11012722 [XAR66467.1]
  NMG60_11019402 (fragment) [XAR72679.1]
  NMG60_11019111 [XAR72467.1]
  NMG60_11035762 [XAR55631.1]
  NMG60_11036285 [XAR56013.1]
  NMG60_11037071 (fragment) [XAR56540.1]
  NMG60_11016337 [XAR61814.1]
GTnc
  NMG60_11026669 [XAR58251.1]
  NMG60_11005906 [XAR51311.1]
  NMG60_11018712 [XAR72164.1]
  NMG60_11008920 [XAR64995.1]
  NMG60_11034136 (fragment) [XAR60669.1]
  NMG60_11015989 [XAR61537.1]
  NMG60_11002341 [XAR67548.1]
PL1
  NMG60_11031856 (fragment) [XAR48884.1]
  NMG60_11009859 [XAR65673.1]
  NMG60_11018680 [XAR72144.1]
  NMG60_11028396 [XAR71228.1]
  NMG60_11020318 [XAR52323.1]
  NMG60_11006504 [XAR51772.1]
  NMG60_11037384 [XAR56789.1]
  NMG60_11001350 [XAR69662.1]
  NMG60_11004319 [XAR50086.1]
  NMG60_11004557 (fragment) [XAR50274.1]
  NMG60_11005437 [XAR50962.1]
  NMG60_11031855 (fragment) [XAR48883.1]
  NMG60_11009587 [XAR65451.1]
  NMG60_11021693 [XAR53228.1]
  NMG60_11034571 [XAR61002.1]
  NMG60_11018562 [XAR72062.1]
  NMG60_11000636 [XAR69152.1]
  NMG60_11014195 [XAR58703.1]
  NMG60_11017616 [XAR62751.1]
  NMG60_11018681 [XAR72145.1]
  NMG60_11009166 [XAR65156.1]
  NMG60_11002916 [XAR67957.1]
  NMG60_11000429 [XAR68998.1]
  NMG60_11024821 (fragment) [XAR64463.1]
PL4
  NMG60_11031308 [XAR48480.1]
  NMG60_11016644 [XAR62058.1]
  NMG60_11016648 [XAR62060.1]
  NMG60_11007509 (fragment) [XAR73520.1]
  NMG60_11007510 [XAR73521.1]
  NMG60_11007511 (fragment) [XAR73522.1]
  NMG60_11016650 [XAR62061.1]
  NMG60_11007508 [XAR73519.1]
  NMG60_11016653 [XAR62062.1]
CE8
  NMG60_11027311 [XAR70458.1]
  NMG60_11013799 [XAR58414.1]
  NMG60_11018000 [XAR71633.1]
  NMG60_11030362 [XAR54997.1]
  NMG60_11035150 [XAR61446.1]
  NMG60_11035046 [XAR61362.1]
  NMG60_11025062 [XAR57052.1]
  NMG60_11005665 [XAR51122.1]
  NMG60_11025067 [XAR57055.1]
  NMG60_11013798 [XAR58413.1]
  NMG60_11018232 [XAR71805.1]
  NMG60_11007894 [XAR73803.1]
  NMG60_11013487 [XAR67062.1]
  NMG60_11013723 [XAR58353.1]
  NMG60_11020838 [XAR52658.1]
  NMG60_11019566 [XAR72802.1]
  NMG60_11005900 [XAR51305.1]
  NMG60_11000658 [XAR69169.1]
  NMG60_11003982 [XAR49829.1]
  NMG60_11007088 [XAR73194.1]
  NMG60_11021157 [XAR52847.1]
  NMG60_11006424 [XAR51711.1]
  NMG60_11025064 [XAR57054.1]
  NMG60_11018779 [XAR72212.1]
  NMG60_11031806 [XAR48842.1]
  NMG60_11013709 [XAR67229.1]
  NMG60_11009786 [XAR65618.1]
  NMG60_11001106 [XAR69498.1]
  NMG60_11025063 [XAR57053.1]
  NMG60_11020839 [XAR52659.1]
  NMG60_11021936 [XAR53395.1]
  NMG60_11012251 [XAR66144.1]
  NMG60_11003981 [XAR49828.1]
  NMG60_11013797 [XAR58412.1]
  NMG60_11018780 [XAR72213.1]
  NMG60_11032255 [XAR49161.1]
  NMG60_11032977 [XAR49701.1]
  NMG60_11007072 [XAR73186.1]
  NMG60_11002113 [XAR67380.1]
  NMG60_11035045 [XAR61361.1]
  NMG60_11013795 [XAR58410.1]
  NMG60_11007090 [XAR73195.1]
  NMG60_11013722 [XAR58352.1]
  NMG60_11013796 [XAR58411.1]
  NMG60_11009785 (fragment) [XAR65617.1]
  NMG60_11020161 [XAR52215.1]
  NMG60_11023040 [XAR63189.1]
  NMG60_11025068 [XAR57056.1]
CE11
  NMG60_11018750 [XAR72193.1]
CE13
  NMG60_11000742 [XAR69231.1]
  NMG60_11000739 [XAR69230.1]
  NMG60_11032341 [XAR49222.1]
  NMG60_11027753 [XAR70769.1]
  NMG60_11021021 [XAR52769.1]
  NMG60_11022295 [XAR53658.1]
  NMG60_11000738 (fragment) [XAR69229.1]
  NMG60_11000373 [XAR68949.1]
  NMG60_11018105 (fragment) [XAR71711.1]
AA1
  NMG60_11034291 (fragment) [XAR60787.1]
  NMG60_11031490 [XAR48613.1]
  NMG60_11012009 (fragment) [XAR65980.1]
  NMG60_11011895 [XAR65899.1]
  NMG60_11018344 [XAR71893.1]
  NMG60_11014441 [XAR58873.1]
  NMG60_11034290 [XAR60786.1]
  NMG60_11024120 [XAR63951.1]
  NMG60_11016892 [XAR62214.1]
  NMG60_11005388 [XAR50921.1]
  NMG60_11016895 [XAR62216.1]
  NMG60_11000238 [XAR68850.1]
  NMG60_11014565 [XAR58967.1]
  NMG60_11024121 [XAR63952.1]
  NMG60_11005309 [XAR50858.1]
  NMG60_11016893 [XAR62215.1]
  NMG60_11031492 (fragment) [XAR48615.1]
  NMG60_11018418 [XAR71956.1]
  NMG60_11034087 [XAR60634.1]
  NMG60_11017006 [XAR62294.1]
  NMG60_11031486 (fragment) [XAR48609.1]
  NMG60_11033592 [XAR60286.1]
  NMG60_11028887 [XAR53943.1]
  NMG60_11031489 (fragment) [XAR48612.1]
  NMG60_11031738 (fragment) [XAR48793.1]
  NMG60_11007274 [XAR73338.1]
  NMG60_11031491 (fragment) [XAR48614.1]
AA2
  NMG60_11033905 [XAR60497.1]
  NMG60_11015782 (fragment) [XAR59804.1]
  NMG60_11028032 [XAR70973.1]
  NMG60_11017699 [XAR62817.1]
  NMG60_11000473 [XAR69027.1]
  NMG60_11007832 [XAR73757.1]
  NMG60_11033904 (fragment) [XAR60496.1]
  NMG60_11015815 [XAR59833.1]
AA3
  NMG60_11012319 [XAR66195.1]
  NMG60_11004128 [XAR49942.1]
  NMG60_11002471 [XAR67630.1]
  NMG60_11008199 [XAR74040.1]
  NMG60_11027176 (fragment) [XAR70349.1]
AA5
  NMG60_11013440 [XAR67028.1]
  NMG60_11024412 (fragment) [XAR64170.1]
  NMG60_11020626 [XAR52505.1]
AA6
  NMG60_11014499 [XAR58919.1]
  NMG60_11002283 [XAR67504.1]
  NMG60_11015386 [XAR59524.1]
  NMG60_11037172 [XAR56619.1]
  NMG60_11022366 (fragment) [XAR53712.1]
  NMG60_11008015 [XAR73895.1]
  NMG60_11022367 [XAR53713.1]
AAnc
  NMG60_11025601 [XAR57449.1]
  NMG60_11026108 (fragment) [XAR57828.1]
  NMG60_11020305 [XAR52316.1]
  NMG60_11034427 [XAR60887.1]
  NMG60_11022483 [XAR53799.1]
  NMG60_11016769 [XAR62134.1]
  NMG60_11012246 [XAR66142.1]
  NMG60_11011791 [XAR65832.1]
  NMG60_11015873 [XAR59876.1]
  NMG60_11026107 [XAR57827.1]
  NMG60_11018233 [XAR71806.1]
  NMG60_11027983 [XAR70938.1]
  NMG60_11030331 [XAR54976.1]
  NMG60_11035427 [XAR55374.1]
  NMG60_11024514 [XAR64245.1]
  NMG60_11004847 [XAR50504.1]
  NMG60_11016037 [XAR61579.1]
  NMG60_11008091 [XAR73950.1]
  NMG60_11027985 [XAR70939.1]
  NMG60_11034672 [XAR61070.1]
CBM18
  NMG60_11032337 [XAR49219.1]
  NMG60_11032334 [XAR49216.1]
  NMG60_11032335 (fragment) [XAR49217.1]
  NMG60_11032336 [XAR49218.1]
CBM20
  NMG60_11000209 [XAR68831.1]
  NMG60_11026601 [XAR58188.1]
CBM20+CBM20+GH77
  NMG60_11031093 [XAR48322.1]
CBM22+CBM22+CBM22+GH10
  NMG60_11016597 [XAR62020.1]
CBM22+GH10
  NMG60_11021266 [XAR52930.1]
  NMG60_11021267 [XAR52931.1]
CBM43
  NMG60_11019259 [XAR72572.1]
  NMG60_11023882 [XAR63796.1]
  NMG60_11032812 [XAR49564.1]
  NMG60_11009329 [XAR65272.1]
  NMG60_11003224 [XAR68183.1]
  NMG60_11017387 [XAR62570.1]
  NMG60_11037586 [XAR56923.1]
  NMG60_11001934 [XAR67250.1]
  NMG60_11020984 (fragment) [XAR52752.1]
  NMG60_11015082 [XAR59302.1]
  NMG60_11019080 [XAR72444.1]
  NMG60_11031780 [XAR48823.1]
  NMG60_11019188 [XAR72520.1]
  NMG60_11012966 [XAR66663.1]
  NMG60_11036883 [XAR56407.1]
  NMG60_11032353 [XAR49230.1]
  NMG60_11003254 [XAR68203.1]
  NMG60_11021073 [XAR52797.1]
  NMG60_11022574 [XAR53866.1]
  NMG60_11036172 [XAR55930.1]
CBM45
  NMG60_11009061 [XAR65092.1]
  NMG60_11009062 [XAR65093.1]
CBM45+CBM45
  NMG60_11020959 [XAR52738.1]
  NMG60_11031310 [XAR48482.1]
CBM45+CBM45+GH13
  NMG60_11009164 [XAR65154.1]
CBM48
  NMG60_11029690 [XAR54527.1]
  NMG60_11009148 [XAR65145.1]
  NMG60_11006636 [XAR51867.1]
  NMG60_11020289 [XAR52302.1]
  NMG60_11006092 [XAR51459.1]
  NMG60_11032189 [XAR49118.1]
  NMG60_11035282 [XAR55257.1]
  NMG60_11004731 [XAR50413.1]
  NMG60_11006094 (fragment) [XAR51461.1]
  NMG60_11020759 [XAR52609.1]
  NMG60_11022592 [XAR53879.1]
  NMG60_11003325 [XAR68255.1]
CBM48+GH13
  NMG60_11001417 (fragment) [XAR69716.1]
  NMG60_11020311 [XAR52318.1]
  NMG60_11030650 [XAR47988.1]
  NMG60_11016758 [XAR62129.1]
  NMG60_11013950 [XAR58522.1]
  NMG60_11016001 [XAR61547.1]
CBM50
  NMG60_11005081 [XAR50687.1]
  NMG60_11026146 (fragment) [XAR57862.1]
  NMG60_11013567 [XAR67125.1]
  NMG60_11012602 [XAR66383.1]
  NMG60_11025403 [XAR57318.1]
  NMG60_11009070 [XAR65099.1]
  NMG60_11012603 [XAR66384.1]
  NMG60_11016332 (fragment) [XAR61809.1]
  NMG60_11024215 [XAR64020.1]
  NMG60_11022325 [XAR53680.1]
CBM50+CBM50
  NMG60_11019900 [XAR73048.1]
  NMG60_11022141 [XAR53544.1]
  NMG60_11015891 [XAR59888.1]
  NMG60_11022142 [XAR53545.1]
  NMG60_11019899 [XAR73047.1]
CBM53+CBM53+CBM53+GT5
  NMG60_11009821 [XAR65647.1]
CBM57
  NMG60_11037549 [XAR56907.1]
  NMG60_11036915 [XAR56434.1]
CBM92+GH5
  NMG60_11016846 (fragment) [XAR62183.1]
  NMG60_11007418 [XAR73448.1]
CBM95+GT92
  NMG60_11021179 [XAR52863.1]
  NMG60_11036571 [XAR56190.1]
  NMG60_11015932 [XAR61490.1]
CBMnc
  NMG60_11035119 [XAR61424.1]
  NMG60_11024988 [XAR56995.1]
  NMG60_11012901 [XAR66614.1]
  NMG60_11036927 [XAR56437.1]
  NMG60_11022252 [XAR53627.1]
  NMG60_11003232 [XAR68187.1]
  NMG60_11006086 [XAR51454.1]
  NMG60_11036913 [XAR56433.1]
  NMG60_11028039 [XAR70980.1]
  NMG60_11023606 [XAR63606.1]
  NMG60_11036929 [XAR56438.1]
  NMG60_11012750 [XAR66488.1]
  NMG60_11018087 [XAR71699.1]
  NMG60_11036921 [XAR56436.1]
  NMG60_11000624 [XAR69142.1]
CBMnc+CBM22+CBM22+GH10
  NMG60_11031275 [XAR48453.1]
CBMnc+CBMnc
  NMG60_11037120 [XAR56579.1]
  NMG60_11009509 [XAR65392.1]
  NMG60_11036057 [XAR55843.1]
  NMG60_11014867 [XAR59174.1]